One subsystem of EMBL GEMs Acidiphilium multivorum AIU301, a genome-scale metabolic model of Acidiphilium multivorum AIU301: 6 reactions and 6 genes.
The model file names no subsystems; reactions are grouped by the subsystem or pathway that their identifiers have in BiGG, VMH, KEGG or MetaCyc, so a group may be only a fragment of its pathway.

1. Aldehyde dehydrogenase  propanal  NAD
   H2O + Nicotinamide adenine dinucleotide + Propanal → 2 H+ + Nicotinamide adenine dinucleotide - reduced + Propionate (n-C3:0)  (cytosol)
   Genes: WP_007424736.1 or WP_013635052.1

2. FORAMD, EC 3.5.1.49
   H2O + Formamide → Formate + Ammonium  (cytosol)
   Genes: WP_013639883.1

3. Galactarate dehydratase, EC 4.2.1.42
   D Galactarate → H2O + 5 Dehydro 4 deoxy D glucarate  (cytosol)
   Genes: WP_007423271.1

4. 5 dehydro 4 deoxyglucarate aldolase, EC 4.1.2.20
   5 Dehydro 4 deoxy D glucarate → Pyruvate + 2 Hydroxy 3 oxopropanoate  (cytosol)

5. 2 hydroxy 3 oxopropionate reductase  NAD, EC 1.1.1, 1.1.1.60
   (R)-Glycerate + Nicotinamide adenine dinucleotide ⇌ H+ + Nicotinamide adenine dinucleotide - reduced + 2 Hydroxy 3 oxopropanoate  (cytosol)
   Genes: WP_013640963.1

6. Tartrate decarboxylase, EC 4.1.1.73
   H+ + L-tartrate → CO2 + (R)-Glycerate  (cytosol)
   Genes: WP_013639238.1

Genes: WP_007424736.1, WP_013635052.1, WP_013639883.1, WP_007423271.1, WP_013640963.1, WP_013639238.1

Subsystem: Carbohydrates and related molecules